Regulon: Traes_4BL_7911992DE targets (part 11 of 13)
Species: Triticum aestivum
Database: PlantRegMap

Genes with the motif in their promoter, continued:
Traes_5DL_D897DFC04, Traes_5DL_D994DF96F, Traes_5DL_D9C836731, Traes_5DL_DA19E2C89, Traes_5DL_DAE12FAE0, Traes_5DL_DB6A6B478, Traes_5DL_DBE8E64C4, Traes_5DL_DC5786149, Traes_5DL_DC9D4CF5D, Traes_5DL_DE930D8C9, Traes_5DL_DF44499A6, Traes_5DL_DF630EA17, Traes_5DL_DF70D5986, Traes_5DL_DFE365D3C, Traes_5DL_DFE47E78E, Traes_5DL_E01F0780C, Traes_5DL_E0852E7B5, Traes_5DL_E0B94F52A, Traes_5DL_E0CCDE21D, Traes_5DL_E12C501B4, Traes_5DL_E267C60B5, Traes_5DL_E274F1733, Traes_5DL_E2AF5FEA6, Traes_5DL_E34967923, Traes_5DL_E3685EE33,
Traes_5DL_E371644BC, Traes_5DL_E5141A6E7, Traes_5DL_E54218B7B, Traes_5DL_E6718D616, Traes_5DL_E6E00843B, Traes_5DL_E77CBBCA8, Traes_5DL_E8460995E, Traes_5DL_EB5CA9090, Traes_5DL_EBA5A73EC, Traes_5DL_EBF5F5E71, Traes_5DL_EC0A8E029, Traes_5DL_ECC866A4B, Traes_5DL_ECC866A4B1, Traes_5DL_ED00D3DBA, Traes_5DL_ED2D31195, Traes_5DL_ED6DA899B1, Traes_5DL_EDCE34D7A, Traes_5DL_EDD32BD0B, Traes_5DL_EDE3848B6, Traes_5DL_EE5C46106, Traes_5DL_EFA1D5718, Traes_5DL_EFC12FB09, Traes_5DL_F00582A78, Traes_5DL_F08C3E995, Traes_5DL_F0B653FBA,
Traes_5DL_F1145457E, Traes_5DL_F1DF33EB0, Traes_5DL_F2717FCF7, Traes_5DL_F4B76331A, Traes_5DL_F4D2FB18B, Traes_5DL_F5419DF35, Traes_5DL_F5F948B79, Traes_5DL_F60F22BC5, Traes_5DL_F63E3A4BE, Traes_5DL_F66AAF892, Traes_5DL_F67EE2F00, Traes_5DL_F74C70741, Traes_5DL_F75860E0B, Traes_5DL_F789272F7, Traes_5DL_F84BF5205, Traes_5DL_F86CFD34B, Traes_5DL_F89F21E65, Traes_5DL_F96B51CD6, Traes_5DL_F98BB2FF5, Traes_5DL_FA0200E13, Traes_5DL_FA626A188, Traes_5DL_FAB4FFF61, Traes_5DL_FAD9C2941, Traes_5DL_FAF0D3449, Traes_5DL_FB0303411,
Traes_5DL_FBB295249, Traes_5DL_FC5E1C178, Traes_5DL_FC9E6D3F7, Traes_5DL_FE4A937AD, Traes_5DL_FEEC4940A, Traes_5DL_FF25C03661, Traes_5DL_FF663029A, Traes_5DL_FF744281F, Traes_5DS_009991B35, Traes_5DS_00D643B81, Traes_5DS_0188CB5B2, Traes_5DS_03055819D, Traes_5DS_05940A19F, Traes_5DS_0C9500F2D1, Traes_5DS_0E71E9D0D, Traes_5DS_0F4014DA2, Traes_5DS_0FDC4C1CE, Traes_5DS_12241EF27, Traes_5DS_1363EA8DA, Traes_5DS_14D1D3680, Traes_5DS_1638411DC, Traes_5DS_16F2A41E2, Traes_5DS_17D3A0232, Traes_5DS_18DC37E47, Traes_5DS_190862EDE,
Traes_5DS_19425E3EE, Traes_5DS_1A4F5A534, Traes_5DS_1C30ABCD3, Traes_5DS_1DB0686BC, Traes_5DS_1E0720459, Traes_5DS_2188BE22C, Traes_5DS_248A474A1, Traes_5DS_262C70465, Traes_5DS_262C704651, Traes_5DS_27BF60D68, Traes_5DS_27E31FD8A, Traes_5DS_282E51555, Traes_5DS_28949833C, Traes_5DS_2A5895789, Traes_5DS_2C9596E74, Traes_5DS_2D0C35E12, Traes_5DS_2E06A1F03, Traes_5DS_3470B5005, Traes_5DS_3A7496DFA, Traes_5DS_3A92B17F0, Traes_5DS_3B00C6225, Traes_5DS_3BBA06FD7, Traes_5DS_3C586D4D6, Traes_5DS_3CCFC2ADD, Traes_5DS_3D1DB3A71,
Traes_5DS_3EE830A43, Traes_5DS_417259C76, Traes_5DS_42420988C1, Traes_5DS_4315D19CE, Traes_5DS_43D9860BB, Traes_5DS_443F1993A, Traes_5DS_4673CFE71, Traes_5DS_480E1D54E, Traes_5DS_4A308315B, Traes_5DS_4A4760EBE, Traes_5DS_4B3B4FE8F, Traes_5DS_4C8D413E1, Traes_5DS_4D69FC3D5, Traes_5DS_4E621A250, Traes_5DS_4EF52E6D5, Traes_5DS_503F10289, Traes_5DS_530681F48, Traes_5DS_54CB02A79, Traes_5DS_54E3C6084, Traes_5DS_568959636, Traes_5DS_577BE9937, Traes_5DS_581B4DB50, Traes_5DS_5836B48BE, Traes_5DS_5B786AED9, Traes_5DS_5D022DA65,
Traes_5DS_5E08B7D03, Traes_5DS_60405F11E, Traes_5DS_60405F11E1, Traes_5DS_60577DBAE, Traes_5DS_613FACB4F, Traes_5DS_644B8CDD5, Traes_5DS_646258D1D, Traes_5DS_64C30A803, Traes_5DS_657434AC4, Traes_5DS_6696F604C, Traes_5DS_676084076, Traes_5DS_677A97159, Traes_5DS_6796D56D7, Traes_5DS_68DBDBC16, Traes_5DS_69B96465C, Traes_5DS_6BA5B9AA4, Traes_5DS_6CD571A59, Traes_5DS_6D0BF7C7D, Traes_5DS_6E0942729, Traes_5DS_70A94705D, Traes_5DS_71791B9AB, Traes_5DS_723725982, Traes_5DS_72581BBC5, Traes_5DS_73606D85A, Traes_5DS_74064BA16,
Traes_5DS_773FD6EC3, Traes_5DS_79F3C97A8, Traes_5DS_7A0ECD4AB, Traes_5DS_7B68553BE, Traes_5DS_7BAC23027, Traes_5DS_7ED9B63D8, Traes_5DS_85459DCF9, Traes_5DS_8655BACD4, Traes_5DS_866BAC69D, Traes_5DS_8AC1A8858, Traes_5DS_8B13AC0DB, Traes_5DS_8C58849C9, Traes_5DS_8C81EDC02, Traes_5DS_8E2AF4F8B, Traes_5DS_8EDE92A3C, Traes_5DS_8F3BD4450, Traes_5DS_903A67B97, Traes_5DS_922F3F6EA, Traes_5DS_92497D630, Traes_5DS_93720B26F, Traes_5DS_947703B41, Traes_5DS_94D21BF47, Traes_5DS_94EE92679, Traes_5DS_955830536, Traes_5DS_95E437E9D,
Traes_5DS_9E038EFF9, Traes_5DS_9E43338FA, Traes_5DS_9ECEEB6C3, Traes_5DS_9F4A5AE9F, Traes_5DS_9F8FFD461, Traes_5DS_9FC97D15C, Traes_5DS_A0074F7DC, Traes_5DS_A195DC99C, Traes_5DS_A3353054E, Traes_5DS_A37C42B50, Traes_5DS_A37C42B501, Traes_5DS_A40B73069, Traes_5DS_A4BB27E9F, Traes_5DS_A4D233AC8, Traes_5DS_A6E195EB5, Traes_5DS_A8368C6AE, Traes_5DS_A8ACF02B1, Traes_5DS_A93C0EC91, Traes_5DS_A9AB6377B, Traes_5DS_ABB2F8F31, Traes_5DS_AD4D4057C, Traes_5DS_AD930AAA7, Traes_5DS_B6C7FAAB4, Traes_5DS_B74DD88C8, Traes_5DS_B76C6657A,
Traes_5DS_B99228151, Traes_5DS_B9BFD5BEC, Traes_5DS_BA7E261CF, Traes_5DS_BB37DD47C, Traes_5DS_BCCD96D89, Traes_5DS_BD0D78A6F, Traes_5DS_BDE53BB5F, Traes_5DS_BE3364D29, Traes_5DS_BE4C8D436, Traes_5DS_BE64352A2, Traes_5DS_BF6C4095F, Traes_5DS_BF957F0AF, Traes_5DS_C16C07DD1, Traes_5DS_C2517ED5B, Traes_5DS_C7FABC0A3, Traes_5DS_C84B93BE4, Traes_5DS_C8A1EC40D, Traes_5DS_C9357B54F, Traes_5DS_C9EC49303, Traes_5DS_CA3839EAC, Traes_5DS_CAD6C9339, Traes_5DS_CB04CF707, Traes_5DS_CB3830B22, Traes_5DS_CB97018C5, Traes_5DS_CBE009155,
Traes_5DS_CC6B453F0, Traes_5DS_CE25AFF05, Traes_5DS_CE69C025E, Traes_5DS_CE7E37C5D, Traes_5DS_D1BE8115F, Traes_5DS_D1FCA9D72, Traes_5DS_D4F07976C, Traes_5DS_D50F61EE5, Traes_5DS_D57971ADE, Traes_5DS_D8B7D2198, Traes_5DS_D9B2B5A0D1, Traes_5DS_D9B8877D3, Traes_5DS_DA324AE92, Traes_5DS_DC288894C, Traes_5DS_DCEAF6CC8, Traes_5DS_DE2C70E4C, Traes_5DS_DE976CF9A, Traes_5DS_DF3755DC0, Traes_5DS_DF3D82D2B, Traes_5DS_DF3D82D2B1, Traes_5DS_DF3D82D2B2, Traes_5DS_DF3D82D2B3, Traes_5DS_DF44499A6, Traes_5DS_DF4C76175, Traes_5DS_E0688C1DF,
Traes_5DS_E411CD493, Traes_5DS_E56D65703, Traes_5DS_E58EBABFD, Traes_5DS_E6DA4191C, Traes_5DS_E7FDA5B26, Traes_5DS_E8A278418, Traes_5DS_E99A6F82F, Traes_5DS_ED1CB5D7E, Traes_5DS_ED5D9E7C8, Traes_5DS_EEC7B4413, Traes_5DS_EF247BD30, Traes_5DS_EF5C63394, Traes_5DS_F020FB507, Traes_5DS_F16F41A68, Traes_5DS_F19FD75E5, Traes_5DS_F1EDFF103, Traes_5DS_F49283B77, Traes_5DS_F4C284210, Traes_5DS_F4C2842101, Traes_5DS_F52BF30AA, Traes_5DS_F5534777D, Traes_5DS_F5B6E5434, Traes_5DS_F6BB85410, Traes_5DS_F7C4C2EC0, Traes_5DS_F8CC90F44,
Traes_5DS_FAF0D3449, Traes_5DS_FB851A705, Traes_6AL_00D6152E0, Traes_6AL_00D7F62F2, Traes_6AL_0162574F8, Traes_6AL_01B48F86C, Traes_6AL_01DB61EF6, Traes_6AL_01FB8865C, Traes_6AL_054355D73, Traes_6AL_05D49B5F3, Traes_6AL_069854704, Traes_6AL_07D3EB2D3, Traes_6AL_0984C983E, Traes_6AL_0A48896AF, Traes_6AL_0B45BE15F, Traes_6AL_0B47FED35, Traes_6AL_0BDDA5B0F, Traes_6AL_0C5F4D84E, Traes_6AL_0D6908632, Traes_6AL_0E7FCC158, Traes_6AL_0FD5F8209, Traes_6AL_1016424B7, Traes_6AL_1075B884F, Traes_6AL_10E6653D3, Traes_6AL_11FB779F0,
Traes_6AL_1335D2988, Traes_6AL_13BC97E04, Traes_6AL_147B3DC64, Traes_6AL_148233785, Traes_6AL_166BD3BEC, Traes_6AL_174253A75, Traes_6AL_174253A751, Traes_6AL_182D2F90F, Traes_6AL_188EFD35C, Traes_6AL_1C51A2182, Traes_6AL_1D00AEC71, Traes_6AL_1DB4C1ABA, Traes_6AL_1DF643F06, Traes_6AL_1FB7D6732, Traes_6AL_2223FF410, Traes_6AL_243C10F1A, Traes_6AL_25DDB261E, Traes_6AL_262C70465, Traes_6AL_27614BB52, Traes_6AL_279FFF8B0, Traes_6AL_27DFA0577, Traes_6AL_27E1A0082, Traes_6AL_27E51A742, Traes_6AL_294A98532, Traes_6AL_2A1DD517B,
Traes_6AL_2AEB1031F, Traes_6AL_2C6471F13, Traes_6AL_2D9CCDCF7, Traes_6AL_2DC116D50, Traes_6AL_2EBAD71DA, Traes_6AL_2F7E9217C, Traes_6AL_30EFE7CEB, Traes_6AL_31CD627F7, Traes_6AL_32E720FCC, Traes_6AL_34361A609, Traes_6AL_3477B969D, Traes_6AL_34AFEB769, Traes_6AL_34E9B21F7, Traes_6AL_3584D7C8A, Traes_6AL_36F501F5F, Traes_6AL_3876261B0, Traes_6AL_38D4CA514, Traes_6AL_398BE16B9, Traes_6AL_39F2C9D20, Traes_6AL_3A92B17F0, Traes_6AL_3A9CFCA56, Traes_6AL_3B0BA027B, Traes_6AL_3D3A17B74, Traes_6AL_3D8BB5A5E, Traes_6AL_3E6A41F8F,
Traes_6AL_3EA22C43A, Traes_6AL_3EB6927D9, Traes_6AL_3EE9C21D1, Traes_6AL_3EF3A4900, Traes_6AL_40260C234, Traes_6AL_409C5F5C9, Traes_6AL_41323EB3D, Traes_6AL_429F63CD2, Traes_6AL_43C7643F7, Traes_6AL_44871230B, Traes_6AL_451F0395B, Traes_6AL_474506CDC, Traes_6AL_4775D09661, Traes_6AL_48202E971, Traes_6AL_487ACBF08, Traes_6AL_4986D4968, Traes_6AL_49F9AF7F9, Traes_6AL_4AD1EB1C6, Traes_6AL_4BD0D9F29, Traes_6AL_50EAEB73C, Traes_6AL_511D4F7E3, Traes_6AL_515A1E7B3, Traes_6AL_5219FE373, Traes_6AL_55386E4BB, Traes_6AL_55A2DB2C6,
Traes_6AL_55EAD553E, Traes_6AL_5623A11B8, Traes_6AL_562AE8B6E, Traes_6AL_568AC5CAB, Traes_6AL_575EEA60C, Traes_6AL_584A2B1AE, Traes_6AL_58B6B7319, Traes_6AL_59DB0218A, Traes_6AL_5B4E3D226, Traes_6AL_5B7EC197B, Traes_6AL_5CC3754EA, Traes_6AL_5DF4A5674, Traes_6AL_5E8154BE8, Traes_6AL_5E822CDB7, Traes_6AL_5F50463BE, Traes_6AL_5F5F8CE26, Traes_6AL_60577DBAE, Traes_6AL_6099A61F0, Traes_6AL_60E7A9254, Traes_6AL_61011E60D, Traes_6AL_613DE7464, Traes_6AL_616161AAB, Traes_6AL_6378F9D26, Traes_6AL_6458322B2, Traes_6AL_64A7E528C,
Traes_6AL_66053907E, Traes_6AL_6659839F0, Traes_6AL_67A2F34E7, Traes_6AL_697008F53, Traes_6AL_69D1A2A38, Traes_6AL_6AA673AB6, Traes_6AL_6B3EDB88D, Traes_6AL_6C41FBE28, Traes_6AL_6E9EB1143, Traes_6AL_70042AA23, Traes_6AL_706B3AF30, Traes_6AL_708A5332C, Traes_6AL_722BBACA3, Traes_6AL_727AEFCD4, Traes_6AL_746FA1E5E, Traes_6AL_752E60322, Traes_6AL_752E603221, Traes_6AL_754FA397B, Traes_6AL_75C0A8A03, Traes_6AL_779D5240A, Traes_6AL_77C8E7026, Traes_6AL_78AB6A5EB, Traes_6AL_78DDE990E, Traes_6AL_799C627C8, Traes_6AL_79AE701CD,
Traes_6AL_7A217A948, Traes_6AL_7D38CC007, Traes_6AL_7D486C4F3, Traes_6AL_7D69E6764, Traes_6AL_7DD1D409A, Traes_6AL_7E3F43922, Traes_6AL_7E93329AC, Traes_6AL_7FA33408C, Traes_6AL_7FD1F2C86, Traes_6AL_81F3E6BBB, Traes_6AL_822379CFD, Traes_6AL_82D428A34, Traes_6AL_82FA052F5, Traes_6AL_835866EA9, Traes_6AL_8360ABFA1, Traes_6AL_846840F02, Traes_6AL_84BED0738, Traes_6AL_852EA2EE1, Traes_6AL_8612368D3, Traes_6AL_86D5CB0E6, Traes_6AL_871180BEC, Traes_6AL_871180BEC1, Traes_6AL_8742D750F, Traes_6AL_87D18044A, Traes_6AL_8880879A2,
Traes_6AL_8894386AA, Traes_6AL_88DE049AB, Traes_6AL_89BBAB9FF, Traes_6AL_8A3670D39, Traes_6AL_8A8F5496F, Traes_6AL_8B7399296, Traes_6AL_8BF77066D, Traes_6AL_8C7AD9FA0, Traes_6AL_8C94AE87C, Traes_6AL_8E3293C90, Traes_6AL_8E665D0BD, Traes_6AL_9026A429E, Traes_6AL_902CD6CBB, Traes_6AL_93B0582A9, Traes_6AL_93EC8BFB9, Traes_6AL_93F012834, Traes_6AL_9437F730F, Traes_6AL_9540BE70A, Traes_6AL_954942E1F, Traes_6AL_9555C9F6A, Traes_6AL_95AECC56B, Traes_6AL_95D25737E, Traes_6AL_96027F2EC, Traes_6AL_96A26DCE1, Traes_6AL_9702FC5E9,
Traes_6AL_9AC15F055, Traes_6AL_9AC9EDDFC, Traes_6AL_9BF75CFC9, Traes_6AL_9DA5D70C3, Traes_6AL_9DCC5928A, Traes_6AL_9DCC5928A1, Traes_6AL_9E32381F2, Traes_6AL_9E84797A5, Traes_6AL_9EC9874F1, Traes_6AL_9FD263FF1, Traes_6AL_A133570FB, Traes_6AL_A1B977040, Traes_6AL_A392958FC, Traes_6AL_A3F621D5F, Traes_6AL_A41B9C1F3, Traes_6AL_A4DC4549C, Traes_6AL_A526CA5C2, Traes_6AL_A544534A2, Traes_6AL_A5FF480D8, Traes_6AL_A69551CA61, Traes_6AL_A8ACF02B1, Traes_6AL_A9CF22002, Traes_6AL_A9FBD28C1, Traes_6AL_AB13B5E9D, Traes_6AL_AC1DA0AE6,
Traes_6AL_AC4D1A67F, Traes_6AL_AC676BE66, Traes_6AL_AC8FBFEEB, Traes_6AL_AD9156F16, Traes_6AL_ADFD5D2E3, Traes_6AL_B385529FD, Traes_6AL_B8A4C8336, Traes_6AL_B906C6F9A, Traes_6AL_BA6465E82, Traes_6AL_BA6465E821, Traes_6AL_BA6465E822, Traes_6AL_BAE3B5922, Traes_6AL_BB7207AD1, Traes_6AL_BB7C252FB, Traes_6AL_BB7C252FB1, Traes_6AL_BC6DC6DD1, Traes_6AL_BE01FF849, Traes_6AL_BE97161B9, Traes_6AL_BFEEFB9EF, Traes_6AL_C1941877C, Traes_6AL_C1BDB13FF, Traes_6AL_C23861D1C, Traes_6AL_C2517ED5B, Traes_6AL_C32B01619, Traes_6AL_C32B016191,
Traes_6AL_C711B0791, Traes_6AL_C7183F4C4, Traes_6AL_C7B8E9A8D, Traes_6AL_C977B637C, Traes_6AL_CA5A7185C, Traes_6AL_CB9649891, Traes_6AL_CBEB6C832, Traes_6AL_CD2780FD6, Traes_6AL_CE31DD2CE, Traes_6AL_CFE60316E, Traes_6AL_D0C41942F, Traes_6AL_D1F8AEED5, Traes_6AL_D229B3B07, Traes_6AL_D66CC5DD3, Traes_6AL_D67619FC4, Traes_6AL_D689C01A3, Traes_6AL_D896C3DBD, Traes_6AL_DA968B107, Traes_6AL_DAE0E6A54, Traes_6AL_DAE7F7228, Traes_6AL_DB4CA1125, Traes_6AL_DCF8DEB5B, Traes_6AL_DDD60E368, Traes_6AL_DE25A175F, Traes_6AL_DF3D82D2B,
Traes_6AL_DF44499A6, Traes_6AL_DF4C76175, Traes_6AL_E04FE9698, Traes_6AL_E09CA2A5E, Traes_6AL_E1813DAB5, Traes_6AL_E219EECF9, Traes_6AL_E227F8931, Traes_6AL_E299B13ED, Traes_6AL_E35C8085A, Traes_6AL_E35C8085A1, Traes_6AL_E38401887, Traes_6AL_E3AACC03A, Traes_6AL_E420D9A76, Traes_6AL_E61A20715, Traes_6AL_E9F99E1A1, Traes_6AL_EA0257B01, Traes_6AL_EA44363F1, Traes_6AL_EC62D96D9, Traes_6AL_ECCD33756, Traes_6AL_ED19B39CA, Traes_6AL_EE7541F47, Traes_6AL_EEB8BBB6B, Traes_6AL_F0CA40293, Traes_6AL_F0CE639CF, Traes_6AL_F25923EFA,
Traes_6AL_F264149FA, Traes_6AL_F41C5CE241, Traes_6AL_F5BFFCA3E, Traes_6AL_F6046C3EB, Traes_6AL_F6620C224, Traes_6AL_F717679DE, Traes_6AL_F7400625D, Traes_6AL_F7B9B052B, Traes_6AL_F8B86A41E, Traes_6AL_F924ED809, Traes_6AL_F960C1601, Traes_6AL_FA5BEA383, Traes_6AL_FA8D5E70B, Traes_6AL_FAF0D3449, Traes_6AL_FB579F7ED, Traes_6AL_FE1447C07, Traes_6AL_FECF23188, Traes_6AL_FFC054BE1, Traes_6AS_007C8E007, Traes_6AS_026FEB41A, Traes_6AS_03C74D122, Traes_6AS_03DE950D5, Traes_6AS_04F2C4A16, Traes_6AS_0520AAF4F, Traes_6AS_0A204AEC9,
Traes_6AS_0A910ECF7, Traes_6AS_0B0F76E7B, Traes_6AS_0D7A7D0F9, Traes_6AS_0D7A7D0F91, Traes_6AS_0D7A7D0F92, Traes_6AS_0D7A7D0F93, Traes_6AS_0D7F17F06, Traes_6AS_0E1CF2A88, Traes_6AS_0E1CF2A881, Traes_6AS_0EF508307, Traes_6AS_10B010E36, Traes_6AS_11466A986, Traes_6AS_115900EE0, Traes_6AS_118612103, Traes_6AS_13B35201B, Traes_6AS_142BAAA76, Traes_6AS_148233785, Traes_6AS_14B63AF0F, Traes_6AS_1537629B3, Traes_6AS_16258575A, Traes_6AS_174DF9EAB, Traes_6AS_18F0EEEE5, Traes_6AS_1A54BB177, Traes_6AS_1AD0AADC0, Traes_6AS_1C4D1DAAD,
Traes_6AS_1C6AE9990, Traes_6AS_1E27A889E, Traes_6AS_1EF252E0A, Traes_6AS_1FFFE0120, Traes_6AS_212F397F5, Traes_6AS_2149ED3062, Traes_6AS_22ADA9FB1, Traes_6AS_22B81927D, Traes_6AS_2443AA073, Traes_6AS_24D438142, Traes_6AS_262C70465, Traes_6AS_2883B0F63, Traes_6AS_28E13FAEA, Traes_6AS_2B94135CD, Traes_6AS_2BDC1663A, Traes_6AS_32287EA71, Traes_6AS_32423383C, Traes_6AS_32F340D1C, Traes_6AS_354D660A2, Traes_6AS_362FB7223, Traes_6AS_36A516171, Traes_6AS_3719583E8, Traes_6AS_3740E9FE8, Traes_6AS_3753A6F2C, Traes_6AS_37FC4C1DD,
Traes_6AS_3976FF675, Traes_6AS_3994EE3C4, Traes_6AS_3A487E68F, Traes_6AS_3A92B17F0, Traes_6AS_3BB0C3778, Traes_6AS_3DD96BAE3, Traes_6AS_3E7F31AC9, Traes_6AS_3F0B62BD2, Traes_6AS_3F161E5B1, Traes_6AS_3F739BAFF, Traes_6AS_43AF9296A, Traes_6AS_43C7643F7, Traes_6AS_472331C3D, Traes_6AS_47F4AF32D, Traes_6AS_483CA129D, Traes_6AS_4976A9260, Traes_6AS_4A2E6A6FB, Traes_6AS_4A74E9415, Traes_6AS_4B3A82000, Traes_6AS_4B3B4FE8F, Traes_6AS_4CD99BEFB, Traes_6AS_4CD99BEFB1, Traes_6AS_4CD99BEFB2, Traes_6AS_4E1D574BC, Traes_6AS_4E621A250,
Traes_6AS_4EEA3E388, Traes_6AS_509D2AD6C, Traes_6AS_522122669, Traes_6AS_524E2AE80, Traes_6AS_525E9E67E, Traes_6AS_5320E59A6, Traes_6AS_53820180A, Traes_6AS_539B381F1, Traes_6AS_541AE93BA, Traes_6AS_568959636, Traes_6AS_5758F00DF, Traes_6AS_5A7D70EBA, Traes_6AS_5AB52584F1, Traes_6AS_5AE491FA9, Traes_6AS_5D0B8CF891, Traes_6AS_5D5AFB92E, Traes_6AS_5DD54182D, Traes_6AS_5F0664057, Traes_6AS_5F8725CDA, Traes_6AS_5F9380E0C, Traes_6AS_5FEA0F623, Traes_6AS_601030222, Traes_6AS_605685708, Traes_6AS_60577DBAE, Traes_6AS_606EE58D3,
Traes_6AS_61778A4EB, Traes_6AS_6319EDE3D, Traes_6AS_631DC4B4E, Traes_6AS_631DC4B4E1, Traes_6AS_63F1CBBE1, Traes_6AS_63FD3AA7D, Traes_6AS_642F49F30, Traes_6AS_65D5DA2A9, Traes_6AS_671C24F27, Traes_6AS_680CEF9F6, Traes_6AS_6950CCDF4, Traes_6AS_6966935E4, Traes_6AS_69909834A, Traes_6AS_6BA4A35BE, Traes_6AS_6CE9C1470, Traes_6AS_6D2AFCF7F, Traes_6AS_6EDAF3074, Traes_6AS_6EF7B8338, Traes_6AS_703E0C392, Traes_6AS_706F252FA, Traes_6AS_7091E9033, Traes_6AS_709C99BD1, Traes_6AS_715991C12, Traes_6AS_7252E5696, Traes_6AS_738B1448E,
Traes_6AS_749D6E592, Traes_6AS_74A316EE0, Traes_6AS_74BFE0D2D, Traes_6AS_76BD81573, Traes_6AS_77C8E7026, Traes_6AS_78AB46AC6, Traes_6AS_78E4A18D6, Traes_6AS_79F1082E8, Traes_6AS_7A5C4DFFF, Traes_6AS_7A9A07B40, Traes_6AS_7B3C53009, Traes_6AS_7C0E7D3D7, Traes_6AS_7D1B9F35D, Traes_6AS_7DFA8A09B, Traes_6AS_7EC900F2F, Traes_6AS_80D939E7C, Traes_6AS_8141627D9, Traes_6AS_81704FC36, Traes_6AS_8225741A6, Traes_6AS_82557EFF6, Traes_6AS_82FC3A809, Traes_6AS_83A4D7944, Traes_6AS_83E961A10, Traes_6AS_8441D575B, Traes_6AS_85C551AD8,
Traes_6AS_8684E560A, Traes_6AS_87906149C, Traes_6AS_87BF09639, Traes_6AS_88A3E07C5, Traes_6AS_89C8A73EA, Traes_6AS_8AE59E7D9, Traes_6AS_8C76F6F50, Traes_6AS_8DD51304E, Traes_6AS_8DED30A62, Traes_6AS_8DF9B5463, Traes_6AS_9026A429E, Traes_6AS_90A5682D3, Traes_6AS_90AC9B565, Traes_6AS_90FCD389C, Traes_6AS_91025C627, Traes_6AS_923779671, Traes_6AS_92A2D8C9D, Traes_6AS_94BCB6553, Traes_6AS_95AD220F5, Traes_6AS_96144E9A3, Traes_6AS_97A83A8F3, Traes_6AS_97E9D4609, Traes_6AS_98389F095, Traes_6AS_98F5F73C01, Traes_6AS_99F9277FB,
Traes_6AS_9B4BB70A5, Traes_6AS_9C5DA684C, Traes_6AS_9E5E57B4D, Traes_6AS_9E9307CF8, Traes_6AS_A00425DAD, Traes_6AS_A00425DAD1, Traes_6AS_A0B9896C6, Traes_6AS_A1CD1A773, Traes_6AS_A2889A2E4, Traes_6AS_A370BFAC0, Traes_6AS_A392958FC, Traes_6AS_A40580BCA, Traes_6AS_A422743F4, Traes_6AS_A42E71A00, Traes_6AS_A465E600A, Traes_6AS_A7E73184D, Traes_6AS_A80B0526C, Traes_6AS_A883BC2B1, Traes_6AS_A8ACF02B1, Traes_6AS_A8C8A0C97, Traes_6AS_A92DEAA15, Traes_6AS_A9CCA1744, Traes_6AS_A9D28899F, Traes_6AS_AC24F31A6, Traes_6AS_ACCBA9D69,
Traes_6AS_ADF006B87, Traes_6AS_ADF96853B, Traes_6AS_AF0D795CF, Traes_6AS_AF8F7FABF, Traes_6AS_AF9D4B022, Traes_6AS_AFBB715C3, Traes_6AS_B0C62BBB8, Traes_6AS_B0C8CD0E5, Traes_6AS_B1E4A3FAB, Traes_6AS_B2526D636, Traes_6AS_B498043B1, Traes_6AS_B4A2C27FA, Traes_6AS_B585573E3, Traes_6AS_B9CE739FF1, Traes_6AS_BB47E0741, Traes_6AS_BF1CBF53D, Traes_6AS_C03D66387, Traes_6AS_C15119294, Traes_6AS_C1A37E015, Traes_6AS_C2517ED5B, Traes_6AS_C49F67691, Traes_6AS_C4E6D746E, Traes_6AS_C85D0067A, Traes_6AS_CA94C8157, Traes_6AS_CB1B22876,
Traes_6AS_CB50110091, Traes_6AS_CB666B0F4, Traes_6AS_CD1841D05, Traes_6AS_CD1E32F40, Traes_6AS_CEFF2587B, Traes_6AS_D0963F0C4, Traes_6AS_D09BF5BF8, Traes_6AS_D1FB64A8B, Traes_6AS_D1FFB89EA, Traes_6AS_D4F07976C, Traes_6AS_D5A6B2CDD, Traes_6AS_D7528CBFE, Traes_6AS_D7821FA4E1, Traes_6AS_D81B63B06, Traes_6AS_D81ED78CF, Traes_6AS_D8D9A48B8, Traes_6AS_D90898F66, Traes_6AS_D9CFC4A66, Traes_6AS_D9FD6E723, Traes_6AS_DA278B62B, Traes_6AS_DA278B62B1, Traes_6AS_DA75BB1FD, Traes_6AS_DB7DB6941, Traes_6AS_DCE3056B9, Traes_6AS_DD0E6D371,
Traes_6AS_DD357E6A8, Traes_6AS_DE48A94D8, Traes_6AS_DE66A9B31, Traes_6AS_DEDD8200D, Traes_6AS_DF353C569, Traes_6AS_DF3D82D2B, Traes_6AS_DF44499A6, Traes_6AS_DFDE4E87C, Traes_6AS_E02218FC7, Traes_6AS_E16871D66, Traes_6AS_E1707A5FA, Traes_6AS_E19A617F5, Traes_6AS_E389386E3, Traes_6AS_E4353C2F7, Traes_6AS_E4A70E7A5, Traes_6AS_E4D8385B0, Traes_6AS_E55919F58, Traes_6AS_E5666AE7C, Traes_6AS_E60079B52, Traes_6AS_E732A7A42, Traes_6AS_ECC822BE0, Traes_6AS_ECF56A55D, Traes_6AS_EE13BE86E, Traes_6AS_EE8C37602, Traes_6AS_EEEC60A4E,
Traes_6AS_F0DFF389D, Traes_6AS_F10B21F26, Traes_6AS_F17079E76, Traes_6AS_F292A3309, Traes_6AS_F2DB64B65, Traes_6AS_F322CBE97, Traes_6AS_F3D944FFD, Traes_6AS_F50B4A67E, Traes_6AS_F5534777D, Traes_6AS_F59C07C9A, Traes_6AS_F6D631442, Traes_6AS_F7C50B3FF, Traes_6AS_F7DBF82C6, Traes_6AS_F8A11E678, Traes_6AS_F8EAC555A, Traes_6AS_F923A34A8, Traes_6AS_F98A046A4, Traes_6AS_FA72332F1, Traes_6AS_FA7234B20, Traes_6AS_FAF0D3449, Traes_6AS_FB979C396, Traes_6AS_FBBCFBCB0, Traes_6AS_FD65321D0, Traes_6AS_FFD2F60A3, Traes_6AS_FFD6817C2,
Traes_6BL_02C69069F, Traes_6BL_03A0BFF9D, Traes_6BL_03CE8DD73, Traes_6BL_0556FA766, Traes_6BL_05A3E68D5, Traes_6BL_06FAE99A0, Traes_6BL_07BA4F991, Traes_6BL_088DC5D541, Traes_6BL_0991C0FA9, Traes_6BL_099BB023B, Traes_6BL_0C47ED9AC, Traes_6BL_0C6FBF587, Traes_6BL_0CB2DC49F, Traes_6BL_0D20315E2, Traes_6BL_1131A1928, Traes_6BL_138BFF42C, Traes_6BL_148233785, Traes_6BL_1522620BB, Traes_6BL_1F4D56EA7, Traes_6BL_2067E82AC, Traes_6BL_20CA191B4, Traes_6BL_20E124ABB, Traes_6BL_218BAC3E0, Traes_6BL_222F4A4F7, Traes_6BL_22DCB4C2A,
Traes_6BL_24C25AE53, Traes_6BL_262C70465, Traes_6BL_262C704651, Traes_6BL_26759554C, Traes_6BL_2936220F5, Traes_6BL_29886FCC2, Traes_6BL_29894D30A, Traes_6BL_2A0F83680, Traes_6BL_2B0214236, Traes_6BL_2B67C5E30, Traes_6BL_2B8881FAE, Traes_6BL_2D2978AFB, Traes_6BL_3260C23E0, Traes_6BL_3430205E8, Traes_6BL_34AF8C436, Traes_6BL_34B081BBE, Traes_6BL_35D28B7FF, Traes_6BL_3629424EE, Traes_6BL_3849FD56B, Traes_6BL_3917C0F71, Traes_6BL_393B2508F, Traes_6BL_3A92B17F0, Traes_6BL_3AD1B624A, Traes_6BL_3C25F71D7, Traes_6BL_3C69BD982,
Traes_6BL_3D9112880, Traes_6BL_43C7643F7, Traes_6BL_45C6C9BA1, Traes_6BL_4666DB059, Traes_6BL_466BC45E9, Traes_6BL_46C702AC1, Traes_6BL_4704FF2B4, Traes_6BL_470ECDCDF, Traes_6BL_47A9BB934, Traes_6BL_484312865, Traes_6BL_4865AF590, Traes_6BL_490DC1216, Traes_6BL_49F33EBFD, Traes_6BL_4A774D9D6, Traes_6BL_4E387804C, Traes_6BL_51BAD544B, Traes_6BL_5320E59A6, Traes_6BL_53FFBE9C5, Traes_6BL_55445DC2D, Traes_6BL_5587A259C, Traes_6BL_55B044B42, Traes_6BL_5614B8A85, Traes_6BL_568959636, Traes_6BL_577C27D0D, Traes_6BL_57FDD1660,
Traes_6BL_582D6714C, Traes_6BL_598C2A47C, Traes_6BL_5A3A0F418, Traes_6BL_5BD1DEAB3, Traes_6BL_5C760EEE8, Traes_6BL_5D0AB7718, Traes_6BL_60577DBAE, Traes_6BL_6241C19E8, Traes_6BL_65A2016A4, Traes_6BL_6A46043D0, Traes_6BL_6D1E03CE4, Traes_6BL_6E8AD1DBF, Traes_6BL_6F18AFCE3, Traes_6BL_6F3D757B2, Traes_6BL_713065E37, Traes_6BL_71992735B, Traes_6BL_71F509AEA, Traes_6BL_729B4C623, Traes_6BL_73AD70FF6, Traes_6BL_7546CCA0E, Traes_6BL_75E18D62B, Traes_6BL_7600B839F, Traes_6BL_7683F82E2, Traes_6BL_77541CD59, Traes_6BL_77C8E7026,
Traes_6BL_7A1489BF0, Traes_6BL_7B7333FEF, Traes_6BL_7C79272801, Traes_6BL_7CE4936E9, Traes_6BL_7E12CFABA, Traes_6BL_7E2D1D34C, Traes_6BL_7FB4E9ACD, Traes_6BL_7FCAD090D, Traes_6BL_80FE284F5, Traes_6BL_82F945E17, Traes_6BL_839852A89, Traes_6BL_84832D7AA, Traes_6BL_8483713F6, Traes_6BL_88C2E7C97, Traes_6BL_8960BC410, Traes_6BL_89E415B3F, Traes_6BL_89FC70D53, Traes_6BL_8AD551316, Traes_6BL_8AE35A9A9, Traes_6BL_8C33E4296, Traes_6BL_8C627516C, Traes_6BL_8DBE69CB6, Traes_6BL_8E27002C6, Traes_6BL_90B94F639, Traes_6BL_919F8C482,
Traes_6BL_91E04D13F, Traes_6BL_92A65F04F, Traes_6BL_9353FB6E5, Traes_6BL_944700941, Traes_6BL_94AD4F8DF, Traes_6BL_94AD4F8DF1, Traes_6BL_96A175FAF, Traes_6BL_96B1E804F, Traes_6BL_986D595B9, Traes_6BL_991C00107, Traes_6BL_99E9E45C0, Traes_6BL_99F6035F3, Traes_6BL_9AB5B8B52, Traes_6BL_9BF9471341, Traes_6BL_9C7F3A442, Traes_6BL_9CFA54D4A, Traes_6BL_9D7020740, Traes_6BL_9EF185F05, Traes_6BL_9EF185F051, Traes_6BL_9F15653EC, Traes_6BL_A012FAD0E, Traes_6BL_A20C0DEAA, Traes_6BL_A250E7FA8, Traes_6BL_A392958FC, Traes_6BL_A5614E593,
Traes_6BL_A8ADBD18B, Traes_6BL_A93DF2D98, Traes_6BL_A9543F239, Traes_6BL_ABB3BA783, Traes_6BL_AC2D93B2B, Traes_6BL_ACE5A7934, Traes_6BL_ADC8482F9, Traes_6BL_AE1F01D65, Traes_6BL_AFEDF5AE1, Traes_6BL_B0CB8F8E3, Traes_6BL_B1158E89E, Traes_6BL_B31B1C1BF, Traes_6BL_B40279442, Traes_6BL_B435296EA, Traes_6BL_B4AC65E2B, Traes_6BL_B51240ACF, Traes_6BL_B5C52D4FA, Traes_6BL_B66D07D87, Traes_6BL_B82A10D9D, Traes_6BL_B86678189, Traes_6BL_B9883A6E5, Traes_6BL_BDC3A5421, Traes_6BL_BE49FDA0B, Traes_6BL_BE7B5324F, Traes_6BL_BF368C772,
Traes_6BL_C041F6565, Traes_6BL_C07932231, Traes_6BL_C0AD8A875, Traes_6BL_C19E8EDED, Traes_6BL_C2517ED5B, Traes_6BL_C4D562F0B, Traes_6BL_C66D61246, Traes_6BL_C76300C4F, Traes_6BL_C85D0067A, Traes_6BL_C9207BC31, Traes_6BL_C99131958, Traes_6BL_CA2D25109, Traes_6BL_CAFFA1EDD, Traes_6BL_CB82A5A65, Traes_6BL_CC2EE48DB, Traes_6BL_CD3A4B6E4, Traes_6BL_CED3DB508, Traes_6BL_CFC9B6ACB, Traes_6BL_D1672C1EF, Traes_6BL_D3FA5A946, Traes_6BL_D4D9732C8, Traes_6BL_D65EC1432, Traes_6BL_D8FEE918A, Traes_6BL_D94055950, Traes_6BL_DB331FEAE,
Traes_6BL_DB59E0A43, Traes_6BL_DC2584EF5, Traes_6BL_DC43D4E49, Traes_6BL_DD840863A, Traes_6BL_DDF280375, Traes_6BL_DF74E3F33, Traes_6BL_DF9519C97, Traes_6BL_DFC6BCABB, Traes_6BL_E02C30F62, Traes_6BL_E1793636C, Traes_6BL_E1ACF4A90, Traes_6BL_E486D0E41, Traes_6BL_E617C99CA, Traes_6BL_E9622C21E, Traes_6BL_EDDFF9D8B, Traes_6BL_EEB8BBB6B, Traes_6BL_EF428EFF2, Traes_6BL_EF6C2E2EA1, Traes_6BL_EF91BC921, Traes_6BL_EFAF71592, Traes_6BL_F2603DC80, Traes_6BL_F5534777D, Traes_6BL_F9B204152, Traes_6BL_F9C5225EC, Traes_6BL_F9F065E7F,
Traes_6BL_FAF0D3449, Traes_6BL_FB6315CF8, Traes_6BL_FB874195D, Traes_6BL_FBAB7B43C, Traes_6BL_FC5E3E382, Traes_6BL_FCDBB1315, Traes_6BL_FFD1C6858, Traes_6BS_00D344B61, Traes_6BS_01CD46D81, Traes_6BS_02D0630AD, Traes_6BS_02FE3BE3F, Traes_6BS_04456A8F7, Traes_6BS_0A333EE4D, Traes_6BS_0A38324FC, Traes_6BS_0A74A5734, Traes_6BS_0BDACE205, Traes_6BS_0EB08434B, Traes_6BS_0EF508307, Traes_6BS_107E13F41, Traes_6BS_132045B86, Traes_6BS_145BE5143, Traes_6BS_148233785, Traes_6BS_15113A66E, Traes_6BS_164489154, Traes_6BS_1668BA98C,
Traes_6BS_182C64087, Traes_6BS_1A236AFA9, Traes_6BS_1F9FE03D8, Traes_6BS_2024F2536, Traes_6BS_212FA2BAF, Traes_6BS_21ED7AD44, Traes_6BS_2291F7F98, Traes_6BS_245EB8038, Traes_6BS_262C70465, Traes_6BS_262C704651, Traes_6BS_262C704652, Traes_6BS_27BE3E745, Traes_6BS_28B161277, Traes_6BS_28B1B89B5, Traes_6BS_2A208D615, Traes_6BS_2AC1BC85E, Traes_6BS_2FB875264, Traes_6BS_348308070, Traes_6BS_34ACC353F, Traes_6BS_34AECFCAB, Traes_6BS_388F72032, Traes_6BS_39BB72A34, Traes_6BS_3DA6B7806, Traes_6BS_3ED9B4689, Traes_6BS_40021EC26
